Styrene degradation - Rathayibacter festucae
KEGG pathway rfs00643
Organism: Rathayibacter festucae (Prokaryotes > Bacteria > Actinomycetota > Rathayibacter)
The steps and any description are KEGG's general ones. This genome's genes are matched to them by orthology.
Class: Metabolism > Xenobiotics biodegradation and metabolism

## Reactions
  Acrylamide => Acrylic acid. Acrylic acid + Ammonia <=> Acrylamide + H2O (R05551, EC 3.5.1.4). Catalysed by amidase: C1I64_10800, C1I64_13070, C1I64_17150, C1I64_17935, C1I64_04390.
  3-Vinylcatechol => 2-Hydroxy-6-oxoocta-2,4,7-trienoate. 3-Vinylcatechol + Oxygen <=> 2-Hydroxy-6-oxoocta-2,4,7-trienoate (R05404, EC 1.13.11.2). Catalysed by catechol 2,3-dioxygenase: C1I64_15270.
  Phenylacetaldehyde => Phenylacetic acid. Phenylacetaldehyde + NAD+ + H2O <=> Phenylacetic acid + NADH + H+ (R02536, EC 1.2.1.39). Catalysed by phenylacetaldehyde dehydrogenase: C1I64_16560.
  2-Phenylacetamide => Phenylacetic acid. 2-Phenylacetamide + H2O <=> Phenylacetic acid + Ammonia (R02540, EC 3.5.1.4). Catalysed by amidase: C1I64_10800, C1I64_13070, C1I64_17150, C1I64_17935, C1I64_04390.
